MapMan bin: Cell wall organisation > cutin and suberin > cuticular lipid formation > acyl-reduction pathway > fatty acyl CoA reductase
Species: Allium sativum
Database: MapMan bin assignment (PLAZA 5.0)
Identifier: 21.9.1.6.1
Parent bin: Cell wall organisation > cutin and suberin > cuticular lipid formation > acyl-reduction pathway

Genes assigned to this bin (4):
- Asa5G05468
- Asa5G05473
- Asa5G05465
- Asa0G05224
